Organism: Teichococcus aestuarii. Proteins placed by automatic annotation (unreviewed entries).

Sub-pathway: L-glutamate from L-proline
Step 2 of 2: L-glutamate gamma-semialdehyde dehydrogenase (EC 1.2.1.88); proline dehydrogenase (EC 1.5.5.2). Genes: putA (CR165_11440, A0A2U1V4F9)
  L-glutamate 5-semialdehyde + NAD(+) + H2O = L-glutamate + NADH + 2 H(+) [RHEA:30235]
  L-proline + a quinone = (S)-1-pyrroline-5-carboxylate + a quinol + H(+) [RHEA:23784]

Pathway: L-proline degradation into L-glutamate (amino-acid degradation) in Teichococcus aestuarii.
